# Multi-process regulation > circadian clock system > evening element regulation > Evening Complex (EC) > component ELF4

Organism: Vaccinium macrocarpon
Source: MapMan bin assignment (PLAZA 5.0)

Genes assigned to this bin (1):
- vmacro01690

Identifier: 27.1.6.3.3
Parent bin: Multi-process regulation > circadian clock system > evening element regulation > Evening Complex (EC)
